Organism: Devosia enhydra. Proteins placed by automatic annotation (unreviewed entries).

Other members. Genes: acpP (SAMN02983003_0182, A0A1K2HTY7)

Pathway: KDO(2)-lipid A biosynthesis (glycolipid biosynthesis) in Devosia enhydra.
